# Cytoskeleton organisation > microtubular network > alpha-beta-Tubulin heterodimer

Organism: Eragrostis curvula
Source: MapMan bin assignment (PLAZA 5.0)

Cytoskeleton organisation > microtubular network > alpha-beta-Tubulin heterodimer > component alpha-Tubulin (4):
EJB05_04253, EJB05_04770, EJB05_07516, EJB05_11638

Cytoskeleton organisation > microtubular network > alpha-beta-Tubulin heterodimer > component beta-Tubulin (4):
EJB05_16585, EJB05_08332, EJB05_04197, EJB05_05326

Identifier: 20.1.1
Parent bin: Cytoskeleton organisation > microtubular network
Child terms with annotated genes: Cytoskeleton organisation > microtubular network > alpha-beta-Tubulin heterodimer > component alpha-Tubulin (4); Cytoskeleton organisation > microtubular network > alpha-beta-Tubulin heterodimer > component beta-Tubulin (4)
